AGORA2 Mycoplasma hyopneumoniae 168 L: Arginine and proline metabolism
Organism: Mycoplasma hyopneumoniae 168 L
3 reactions and 3 genes.
Reactions are grouped by the subsystem they have in other AGORA2 strains.

reaction | equation | compartment | EC | gene rule | PMID
5-deoxyadenosine nuclosidase | 5-Deoxyadenosine + Water → 5-deoxyribose + Adenine | cytoplasm | - | - | -
N-acetylornithine carbamoyltransferase | N(2)-acetyl-L-ornithine + Carbamoyl phosphate → N-Acetyl-L-citrulline + hydrogenphosphate | cytoplasm | 2.1.3.9 | WP_014579860.1 or MHP168L_RS02355 | -
methylthioadenosine nucleosidase | 5-Methylthioadenosine + Water → 5-Methylthio-D-ribose + Adenine | cytoplasm | 3.2.2.16 | MHP168L_RS02600 and MHP168L_RS02600 | -